# NELFA
Organism: Homo sapiens
Evidence: text mining, prediction, high-throughput screens or automatic expansion of pathway diagrams; not curated as such by hand
Identifier: Q9H3P2
Protein name: Negative elongation factor A

Text-mined or predicted regulation:
- CDK1 (Cyclin-dependent kinase 1) acts on NELFA [NetworKIN; PMID 17570479]
- GSK3B (Glycogen synthase kinase-3 beta) acts on NELFA [NetworKIN; PMID 17570479]
- MAPK1 (Mitogen-activated protein kinase 1) acts on NELFA [NetworKIN; PMID 17570479]
- MAPK14 (Mitogen-activated protein kinase 14) acts on NELFA [NetworKIN; PMID 17570479]
- Transcription factors without a cited paper, each regulates transcription of NELFA: BRF2, HBP1, KDM5B, MXI1, RARA, ZBTB7A [ReMap, DoRothEA confidence D]; CEBPA, E2F1, E2F4, EGR1, ESR1, ETS1, FOXA1, HNF4A, MITF, SPI1, STAT1 [PAZAR, DoRothEA confidence D]; CTCF [HOCOMOCO, JASPAR, PAZAR, DoRothEA confidence C]; CTCFL [HOCOMOCO, ReMap, DoRothEA confidence C]; MBD1, NRF1, TGIF2 [ARACNe-GTEx, ReMap, DoRothEA confidence C]; TAF1, YY1 [ENCODE-proximal]; TFAP2C [HOCOMOCO, PAZAR, DoRothEA confidence C]; ZFX [JASPAR, ReMap, DoRothEA confidence C]